AGORA2 Brachyspira aalborgi PC3053II: Galactose metabolism
Organism: Brachyspira aalborgi PC3053II
5 reactions and 11 genes.

1. b-galactosidase, EC 3.2.1.23
   H2O + Lactose => D-Galactose + D-glucose  (cytosol)
   Genes: Brachyspira_aalborgi_PC3053II__.RAST.CDS.1933

2. Galactokinase, EC 2.7.1.6
   ATP + D-Galactose => ADP + D-galactopyranose 1-phosphate + H+  (cytosol)
   Genes: Brachyspira_aalborgi_PC3053II__.RAST.CDS.805 or Brachyspira_aalborgi_PC3053II__.RAST.CDS.2160 or Brachyspira_aalborgi_PC3053II__.RAST.CDS.832

3. Galactose-1-Phosphate Uridylyltransferase, EC 2.7.7.10, 2.7.7.64
   D-galactopyranose 1-phosphate + H+ + UTP <=> Diphosphate + UDP-D-galactose(2-)  (cytosol)
   Genes: Brachyspira_aalborgi_PC3053II__.RAST.CDS.2094 or Brachyspira_aalborgi_PC3053II__.RAST.CDS.2242

4. UDPglucose 4-Epimerase, EC 5.1.3.2
   UDPglucose <=> UDP-D-galactose(2-)  (cytosol)
   Genes: Brachyspira_aalborgi_PC3053II__.RAST.CDS.2031 or Brachyspira_aalborgi_PC3053II__.RAST.CDS.637 or Brachyspira_aalborgi_PC3053II__.RAST.CDS.1873 or Brachyspira_aalborgi_PC3053II__.RAST.CDS.1952 or Brachyspira_aalborgi_PC3053II__.RAST.CDS.362

5. UDPglucose-Hexose-1-Phosphate Uridylyltransferase, EC 2.7.7.12
   D-galactopyranose 1-phosphate + UDPglucose <=> D-Glucose 1-phosphate + UDP-D-galactose(2-)  (cytosol)